Organism: Halorubrum tropicale. Proteins placed by automatic annotation (unreviewed entries).

Sub-pathway: AMP from IMP
Step 1 of 2: adenylosuccinate synthase (EC 6.3.4.4). Genes: purA (AMR74_06320, A0A0M9AQW7)
  IMP + L-aspartate + GTP = N(6)-(1,2-dicarboxyethyl)-AMP + GDP + phosphate + 2 H(+) [RHEA:15753]

Pathway: AMP biosynthesis via de novo pathway (purine metabolism) in Halorubrum tropicale.
